Reactions with no subsystem in Chlorobium ferrooxidans DSM 13031
Subsystem of EMBL GEMs Chlorobium ferrooxidans DSM 13031, a genome-scale metabolic model of Chlorobium ferrooxidans DSM 13031. It holds 17 reactions and 13 genes.

1. L-alanine dehydrogenase, EC 1.4.1.1
   H+ + NADH + Ammonium + Pyruvate => L-Alanine + H2O + NAD+  (cytosol)
   Genes: WP_006367027.1

2. Biomass reaction
   0.000215957 10-Formyltetrahydrofolate + 0.497466 L-Alanine + 0.000215957 S-Adenosyl-L-methionine + 0.286451 L-Arginine + 0.233442 L-Asparagine + 0.233442 L-Aspartate + 52.4155 ATP + 0.00504062 Calcium + 0.00504062 Chloride + 0.000557809 CoA + 9.68419e-05 Co2+ + 0.129292 CTP + 0.000686609 Cu2+ + 0.0886878 L-Cysteine + 0.0253397 DATP + 0.0261638 DCTP + 0.0261638 DGTP + 0.0253397 DTTP + 0.000215957 FAD + 0.00650293 Fe2+ + 0.00756142 Fe3+ + 0.254849 L-Glutamine + 0.254849 L-Glutamate + 0.59329 Glycine + 0.208303 GTP + 47.0666 H2O + 0.0917461 L-Histidine + 0.281354 L-Isoleucine + 0.189029 Potassium + 0.436303 L-Leucine + 0.332324 L-Lysine + 0.148832 L-Methionine + 0.00840103 Magnesium + 0.000215957 5,10-Methylenetetrahydrofolate + 0.000669178 Mn2+ + 9.68419e-05 Menaquinol 8 + 0.00177318 NAD+ + 0.000432883 NADP+ + 0.179414 L-Phenylalanine + 0.214074 L-Proline + 0.000215957 Pyridoxal 5'-phosphate + 0.000215957 Riboflavin + 0.208977 L-Serine + 0.004201 Sulfate + 0.000215957 5,6,7,8-Tetrahydrofolate + 0.000215957 Thiamine diphosphate + 0.245675 L-Threonine + 0.0550478 L-Tryptophan + 0.133541 L-Tyrosine + 0.0968419 Undecaprenyl-diphospho-N-acetylmuramoyl-(N-acetylglucosamine)-L-ala-D-glu-meso-2,6-diaminopimeloyl-D-ala-D-ala + 0.139553 UTP + 0.409798 L-Valine + 0.000330231 Zinc => 52.2462 ADP + 52.2462 H+ + 52.242 Phosphate + 0.749462 Diphosphate  (cytosol)

3. Alcohol dehydrogenase (propanol), EC 1.1.1.202
   NAD+ + 1-Propanol <=> H+ + NADH + Propanal  (cytosol)
   Genes: WP_006366838.1

4. Alcohol dehydrogenase (butanol) NADP depnedent, EC 1.1.1, 1.1.1.-, 1.1.1.1
   NADP+ + Butanol => Butanal + H+ + NADPH  (cytosol)
   Genes: WP_006366838.1

5. Arsenate reductase (thioredoxin), EC 1.20.4.4
   Arsenate + Reduced thioredoxin => Arsenite + H2O + Oxidized thioredoxin  (cytosol)
   Genes: WP_006366996.1

6. 4 carboxymuconolactone decarboxylase, EC 4.1.1.44
   4-Carboxymuconolactone => CO2 + H+ + 5-Oxo-4,5-dihydrofuran-2-acetate  (cytosol)

7. Cystathionine b synthase
   L-Homocysteine + L-Serine => H2O + L Cystathionine  (cytosol)

8. Cystathionine g lyase
   H2O + L Cystathionine => 2-Oxobutanoate + L-Cysteine + Ammonium  (cytosol)
   Genes: WP_040433643.1

9. Flavodoxin reductase (NADPH), EC 1.19.1.1, 1.19.1.
   H+ + NADPH + Flavodoxin (oxidized) - obsolete => NADP+ + Flavodoxin (reduced) - obsolete  (cytosol)
   Genes: WP_006366271.1 and WP_006367363.1

10. Ferredoxin : nadp reductase
   H+ + NADH + 2 NADP+ + Ferredoxin (reduced form 4:2) => NAD+ + 2 NADPH + Ferredoxin (oxidized form 4:2)  (cytosol)
   Genes: WP_006366308.1

11. 3 hydroxyacyl CoA dehydrogenase  acetoacetyl CoA
   Acetoacetyl-CoA + H+ + NADH <=> NAD+ + S 3 Hydroxybutyryl CoA  (cytosol)

12. 3 hydroxyacyl CoA dehydratase  3 hydroxybutanoyl CoA
   S 3 Hydroxybutyryl CoA <=> Crotonoyl-CoA + H2O  (cytosol)

13. IMP cyclohydrolase, EC 3.5.4.10
   5-Formamido-1-(5-phospho-D-ribosyl)imidazole-4-carboxamide => H2O + IMP  (cytosol)
   Genes: WP_006365276.1

14. Acetohydroxy acid isomeroreductase, EC 1.1.1.86
   (S)-2-Acetolactate + H+ + NADPH => (R)-2,3-Dihydroxy-3-methylbutanoate + NADP+  (cytosol)
   Genes: WP_006366851.1

15. Nitrogenase
   16 ATP + 16 H2O + 4 Ferredoxin (reduced form 4:2) + Nitrogen => 16 ADP + 6 H+ + H2 + 2 Ammonium + 16 Phosphate + 4 Ferredoxin (oxidized form 4:2)  (cytosol)
   Genes: WP_006365172.1 and WP_006365175.1 and WP_006365176.1

16. Phosphoglycerate kinase
   3-Phospho-D-glyceroyl phosphate + ADP <=> 3-Phospho-D-glycerate + ATP  (cytosol)
   Genes: WP_006367061.1

17. Sulfite reductase (ferredoxin dependent)
   8 H+ + Sulfite + 3 Ferredoxin (reduced form 4:2) => 3 H2O + Hydrogen sulfide + 3 Ferredoxin (oxidized form 4:2)  (cytosol)